Pathway: Valine, leucine and isoleucine biosynthesis - Candidatus Methylopumilus rimovensis
KEGG pathway mrk00290
Organism: Candidatus Methylopumilus rimovensis (Prokaryotes > Bacteria > Betaproteobacteria > Methylopumilus)
Projected from a reference pathway through KEGG orthologs, so not all of it need apply to this organism.
Only part of this genome's gene assignments is listed here.
Class: Metabolism > Amino acid metabolism

Valine/isoleucine biosynthesis, pyruvate => valine / 2-oxobutanoate => isoleucine (module M00019, complete in this genome)
1) Pyruvate => (S)-2-Acetolactate. (S)-2-Acetolactate + CO2 <=> 2 Pyruvate (R00226, EC 2.2.1.6). Catalysed by acetolactate synthase I/II/III large subunit: FIT61_04940; acetolactate synthase I/III small subunit: ilvN (FIT61_04945).
2) (S)-2-Acetolactate <=> 3-Hydroxy-3-methyl-2-oxobutanoic acid (R05071, EC 1.1.1.86). Catalysed by ketol-acid reductoisomerase: ilvC (FIT61_04950).
3) 3-Hydroxy-3-methyl-2-oxobutanoic acid <=> (R)-2,3-Dihydroxy-3-methylbutanoate. (R)-2,3-Dihydroxy-3-methylbutanoate + NADP+ <=> 3-Hydroxy-3-methyl-2-oxobutanoic acid + NADPH + H+ (R04440, EC 1.1.1.86). Catalysed by ketol-acid reductoisomerase: ilvC.
Alternative to steps 2-3: (S)-2-Acetolactate => (R)-2,3-Dihydroxy-3-methylbutanoate. (R)-2,3-Dihydroxy-3-methylbutanoate + NADP+ <=> (S)-2-Acetolactate + NADPH + H+ (R04439, EC 1.1.1.86). Catalysed by ketol-acid reductoisomerase: ilvC.
4) (R)-2,3-Dihydroxy-3-methylbutanoate => 3-Methyl-2-oxobutanoic acid. (R)-2,3-Dihydroxy-3-methylbutanoate <=> 3-Methyl-2-oxobutanoic acid + H2O (R04441, EC 4.2.1.9). Catalysed by dihydroxy-acid dehydratase: ilvD (FIT61_05630).
5) 3-Methyl-2-oxobutanoic acid => L-Valine. L-Valine + 2-Oxoglutarate <=> 3-Methyl-2-oxobutanoic acid + L-Glutamate (R01214, EC 2.6.1.42). Catalysed by branched-chain amino acid aminotransferase: FIT61_01730.
6) New starting compound: 2-Oxobutanoate => (S)-2-Aceto-2-hydroxybutanoate. Pyruvate + 2-Oxobutanoate <=> (S)-2-Aceto-2-hydroxybutanoate + CO2 (R08648, EC 2.2.1.6). Catalysed by acetolactate synthase I/II/III large subunit: FIT61_04940; acetolactate synthase I/III small subunit: ilvN.
7) (S)-2-Aceto-2-hydroxybutanoate <=> (R)-3-Hydroxy-3-methyl-2-oxopentanoate (R05069, EC 1.1.1.86). Catalysed by ketol-acid reductoisomerase: ilvC.
8) (R)-3-Hydroxy-3-methyl-2-oxopentanoate <=> (R)-2,3-Dihydroxy-3-methylpentanoate. (R)-2,3-Dihydroxy-3-methylpentanoate + NADP+ <=> (R)-3-Hydroxy-3-methyl-2-oxopentanoate + NADPH + H+ (R05068, EC 1.1.1.86). Catalysed by ketol-acid reductoisomerase: ilvC.
9) (R)-2,3-Dihydroxy-3-methylpentanoate => (S)-3-Methyl-2-oxopentanoic acid. (R)-2,3-Dihydroxy-3-methylpentanoate <=> (S)-3-Methyl-2-oxopentanoic acid + H2O (R05070, EC 4.2.1.9). Catalysed by dihydroxy-acid dehydratase: ilvD.
10) (S)-3-Methyl-2-oxopentanoic acid => L-Isoleucine. L-Isoleucine + 2-Oxoglutarate <=> (S)-3-Methyl-2-oxopentanoic acid + L-Glutamate (R02199, EC 2.6.1.42). Catalysed by branched-chain amino acid aminotransferase: FIT61_01730.

Leucine biosynthesis, 2-oxoisovalerate => 2-oxoisocaproate (module M00432, complete in this genome)
1) 3-Methyl-2-oxobutanoic acid + Acetyl-CoA => alpha-Isopropylmalate. Reaction R01213.
2) alpha-Isopropylmalate <=> (2R,3S)-3-Isopropylmalate. alpha-Isopropylmalate <=> 2-Isopropylmaleate + H2O (R03968, EC 4.2.1.33). Catalysed by 3-isopropylmalate/(R)-2-methylmalate dehydratase large subunit: leuC (FIT61_03750); 3-isopropylmalate/(R)-2-methylmalate dehydratase small subunit: leuD (FIT61_03745). Then: (2R,3S)-3-Isopropylmalate <=> 2-Isopropylmaleate + H2O (R04001, EC 4.2.1.33). Catalysed by 3-isopropylmalate/(R)-2-methylmalate dehydratase large subunit: leuC; 3-isopropylmalate/(R)-2-methylmalate dehydratase small subunit: leuD.
3) (2R,3S)-3-Isopropylmalate => 4-Methyl-2-oxopentanoate. (2R,3S)-3-Isopropylmalate + NAD+ <=> (2S)-2-Isopropyl-3-oxosuccinate + NADH + H+ (R04426, EC 1.1.1.85). Catalysed by 3-isopropylmalate dehydrogenase: leuB (FIT61_03740). Then: 4-Methyl-2-oxopentanoate + CO2 <=> (2S)-2-Isopropyl-3-oxosuccinate (R01652). Non-enzymatic.

Isoleucine biosynthesis, pyruvate => 2-oxobutanoate (module M00535, partly present)
1) Pyruvate => (R)-2-Methylmalate. Reaction R07399.
2) (R)-2-Methylmalate => 2-Methylmaleate. (R)-2-Methylmalate <=> 2-Methylmaleate + H2O (R03896, EC 4.2.1.35). Catalysed by 3-isopropylmalate/(R)-2-methylmalate dehydratase large subunit: leuC; 3-isopropylmalate/(R)-2-methylmalate dehydratase small subunit: leuD.
3) 2-Methylmaleate => D-erythro-3-Methylmalate. 2-Methylmaleate + H2O <=> D-erythro-3-Methylmalate (R03898, EC 4.2.1.35). Catalysed by 3-isopropylmalate/(R)-2-methylmalate dehydratase large subunit: leuC; 3-isopropylmalate/(R)-2-methylmalate dehydratase small subunit: leuD.
4) D-erythro-3-Methylmalate => 2-Oxobutanoate. 2-Oxobutanoate + CO2 + NADH + H+ <=> D-erythro-3-Methylmalate + NAD+ (R00994, EC 1.1.1.85). Catalysed by 3-isopropylmalate dehydrogenase: leuB.

Further reactions
L-Threonine => 2-Oxobutanoate. L-Threonine <=> 2-Oxobutanoate + Ammonia (R00996, EC 4.3.1.19). Catalysed by threonine dehydratase: ilvA (FIT61_06360).
L-Leucine <=> 4-Methyl-2-oxopentanoate. L-Leucine + 2-Oxoglutarate <=> 4-Methyl-2-oxopentanoate + L-Glutamate (R01090, EC 2.6.1.42). Catalysed by branched-chain amino acid aminotransferase: FIT61_01730.

Modules complete in this genome
Valine/isoleucine biosynthesis, pyruvate => valine / 2-oxobutanoate => isoleucine (M00019)
Isoleucine biosynthesis, threonine => 2-oxobutanoate => isoleucine (M00570)
Leucine biosynthesis, 2-oxoisovalerate => 2-oxoisocaproate (M00432)
